One subsystem of 1241978.5 (emmamglass/ProbioticsAndWomensHealth), a genome-scale metabolic model of Chryseobacterium bernardetii: 15 reactions and 19 genes.
The model file names no subsystems; reactions are grouped by the subsystem or pathway that their identifiers have in BiGG, VMH, KEGG or MetaCyc, so a group may be only a fragment of its pathway.
Identifiers like cben:EG339_19210 are KEGG genes, often of other species, which seem to stand in for this genome's matching genes.

1. Imidazole acetaldehyde:NAD+ oxidoreductase, EC 1.2.1.3
   Imidazole acetaldehyde + H2O + NAD ⇌ 4-Imidazoleacetate + NADH + 2 H+  (cytosol)
   Genes: cben:EG339_19210 or cben:EG339_17405 or bme:BMEII0141 or sld:T261_0279

2. 4,5-Dihydro-4-oxo-5-imidazolepropanoate hydro-lyase, EC 4.2.1.49
   4-Imidazolone-5-propanoate ⇌ Urocanate + H2O  (cytosol)
   Genes: cben:EG339_20455

3. Phosphoribosyladenosine Triphosphate:Pyrophosphate Phosphoribosyltransferase, EC 2.4.2.17
   ATP + PRPP → PPi + H+ + Phosphoribosyl-ATP  (cytosol)
   Genes: cben:EG339_17585

4. Phosphoribosyl-Atp Pyrophosphatase, EC 3.6.1.31
   Phosphoribosyl-ATP + H2O → Phosphoribosyl-AMP + PPi + 2 H+  (cytosol)
   Genes: cben:EG339_17620

5. 1-(5-phospho-D-ribosyl)-AMP 1,6-hydrolase, EC 3.5.4.19
   H2O + Phosphoribosyl-AMP ⇌ phosphoribosylformiminoaicar-phosphate  (cytosol)
   Genes: cben:EG339_17620

6. 1-(5-Phosphoribosyl)-5-[(5-Phosphoribosylamino)Methylideneamino]Imidazole-4-Carboxamide Ketol-Isomerase, EC 5.3.1.16
   phosphoribosylformiminoaicar-phosphate ⇌ phosphoribulosylformimino-AICAR-phosphate  (cytosol)
   Genes: cben:EG339_17610

7. GLUTAMIDOTRANS-RXN, EC 2.4.2.-, 4.1.3.-, 4.3.2.10
   phosphoribulosylformimino-AICAR-phosphate + L-Glutamine → D-erythro-imidazol-glycerol-phosphate + L-Glutamate + H+ + AICAR  (cytosol)
   Genes: cben:EG339_17615 or cben:EG339_17605

8. 5-Amino-2-oxopentanoate:2-oxoglutarate aminotransferase, EC 2.6.1.9
   imidazole acetol-phosphate + L-Glutamate ⇌ L-histidinol-phosphate + 2-Oxoglutarate  (cytosol)
   Genes: cben:EG339_17595

9. HISTIDPHOS-RXN, EC 3.1.3.15
   H2O + L-histidinol-phosphate → Phosphate + L-Histidinol  (cytosol)
   Genes: cben:EG339_17600

10. Histidinol dehydrogenase, EC 1.1.1.23
   L-Histidinol + NAD ⇌ NADH + H+ + L-Histidinal  (cytosol)
   Genes: cben:EG339_17590

11. Histidinal dehydrogenase, EC 1.1.1.23
   L-Histidinal + H2O + NAD ⇌ L-Histidine + NADH + 2 H+  (cytosol)
   Genes: cben:EG339_17590

12. L-Histidine Ammonia-Lyase (Urocanate-Forming), EC 4.3.1.3
   L-Histidine → Urocanate + NH3  (cytosol)
   Genes: cben:EG339_04100 or cben:EG339_08965

13. N-Formimino-L-glutamate formiminohydrolase, EC 3.5.3.8
   Formamide + L-Glutamate → N-Formimino-L-glutamate + H2O  (cytosol)
   Genes: alti:ALE3EI_0479 or cben:EG339_03035

14. D-erythro-1-(Imidazol-4-yl)glycerol 3-phosphate hydro-lyase, EC 4.2.1.19
   D-erythro-imidazol-glycerol-phosphate → H2O + imidazole acetol-phosphate  (cytosol)
   Genes: cben:EG339_17600

15. 4-imidazolone-5-propanoate amidohydrolase, EC 3.5.2.7
   H2O + 4-Imidazolone-5-propanoate → N-Formimino-L-glutamate  (cytosol)
   Genes: fva:FV113G1_28150 or cben:EG339_03050

Subsystem: Histidine metabolism